Chromatin organisation > chromatin structure
Prasinoderma coloniale, MapMan bin assignment (PLAZA 5.0)

Identifier: 12.1
Parent bin: Chromatin organisation
Child terms with annotated genes: Chromatin organisation > chromatin structure > DNA wrapping (11); Chromatin organisation > chromatin structure > DNA bridging (3); Chromatin organisation > chromatin structure > structure modulation (1)

Chromatin organisation > chromatin structure > DNA wrapping (11):
- PRCOL_00000123
- PRCOL_00000124
- PRCOL_00000577
- PRCOL_00001259
- PRCOL_00003478
- PRCOL_00004281
- PRCOL_00004282
- PRCOL_00004362
- PRCOL_00004363
- PRCOL_00006520
- PRCOL_00006521

Chromatin organisation > chromatin structure > DNA bridging (3):
PRCOL_00004277, PRCOL_00004278, PRCOL_00004361

Chromatin organisation > chromatin structure > structure modulation (1):
PRCOL_00002049
